L-serine biosynthesis in Mycetocola manganoxydans

Class: Amino-acid biosynthesis. Proteins placed by automatic annotation (unreviewed entries).

Sub-pathway: L-serine from 3-phospho-D-glycerate
Step 1 of 3: phosphoglycerate dehydrogenase (EC 1.1.1.95); 2-oxoglutarate reductase (EC 1.1.1.399). Genes: D9V29_09485 (A0A3L6ZS81)
  (2R)-3-phosphoglycerate + NAD(+) = 3-phosphooxypyruvate + NADH + H(+) [RHEA:12641]
  (R)-2-hydroxyglutarate + NAD(+) = 2-oxoglutarate + NADH + H(+) [RHEA:49612]
Step 2 of 3: phosphoserine transaminase (EC 2.6.1.52). Genes: D9V29_06820 (A0A3L6ZW64)
  O-phospho-L-serine + 2-oxoglutarate = 3-phosphooxypyruvate + L-glutamate [RHEA:14329]
  4-(phosphooxy)-L-threonine + 2-oxoglutarate = (R)-3-hydroxy-2-oxo-4-phosphooxybutanoate + L-glutamate [RHEA:16573]
Step 3 of 3: phosphoserine phosphatase (EC 3.1.3.3). Genes: serB (D9V29_04760, A0A3L6ZX26)
  O-phospho-L-serine + H2O = L-serine + phosphate [RHEA:21208]
  O-phospho-D-serine + H2O = D-serine + phosphate [RHEA:24873]
